Protein homeostasis > ubiquitin-proteasome system > ubiquitin-fold protein conjugation > ubiquitin conjugation (ubiquitylation) > ubiquitin-ligase E3 activities > RING-domain E3 ligase activities > E3 ubiquitin ligase (PIR)
Quercus lobata, MapMan bin assignment (PLAZA 5.0)

Identifier: 19.2.2.1.4.3.7
Parent bin: Protein homeostasis > ubiquitin-proteasome system > ubiquitin-fold protein conjugation > ubiquitin conjugation (ubiquitylation) > ubiquitin-ligase E3 activities > RING-domain E3 ligase activities

Genes assigned to this bin (5):
LOC115986949, LOC115971458, QL06p006206, LOC115973457, LOC115970999
